One subsystem of EMBL GEMs cyanobacterium PCC 7702, a genome-scale metabolic model of cyanobacterium PCC 7702: 106 reactions and 15 genes.
The model file names no subsystems; reactions are grouped by the subsystem or pathway that their identifiers have in BiGG, VMH, KEGG or MetaCyc, so a group may be only a fragment of its pathway.

- Dodecanoyl-ACP (n-C12:0ACP) + H+ + Phosphate => Acyl carrier protein + Dodecanoly-phosphate (n-C12:0) in the cytosol. Acyl-(acyl carrier protein):phosphate acyltransferase (C12:0), encoded by WP_038315148.1.
- Dodecanoly-phosphate (n-C12:0) + H2O => Dodecanoate (n-C12:0) + 2 H+ + Phosphate in the cytosol. Acylphosphatase (C12:0), encoded by WP_017322720.1.
- 2-Acyl-sn-glycero-3-phosphoethanolamine (n-C12:0) + ATP + Dodecanoate (n-C12:0) => AMP + Phosphatidylethanolamine (didodecanoyl, n-C12:0) + Diphosphate in the cytosol. 2-acyl-glycerophospho-ethanolamine acyltransferase (n-C12:0), encoded by WP_038315668.1.
- H+ + Myristoyl-ACP (n-C14:0ACP) + Phosphate => Acyl carrier protein + Tetradecanoyl-phosphate (n-C14:0) in the cytosol. Acyl-(acyl carrier protein):phosphate acyltransferase (C14:0), encoded by WP_038315148.1.
- H2O + Tetradecanoyl-phosphate (n-C14:0) => 2 H+ + Phosphate + Tetradecanoate (n-C14:0) in the cytosol. Acylphosphatase (C14:0), encoded by WP_017322720.1.
- 2-Acyl-sn-glycero-3-phosphoethanolamine (n-C14:0) + ATP + Tetradecanoate (n-C14:0) => AMP + Phosphatidylethanolamine (ditetradecanoyl, n-C14:0) + Diphosphate in the cytosol. 2-acyl-glycerophospho-ethanolamine acyltransferase (n-C14:0), encoded by WP_038315668.1.
- 2-Acyl-sn-glycero-3-phosphoglycerol (n-C14:0) + ATP + Tetradecanoate (n-C14:0) => AMP + Phosphatidylglycerol (ditetradecanoyl, n-C14:0) + Diphosphate in the cytosol. 2-acyl-glycerophospho-glycerol acyltransferase (n-C14:0), encoded by WP_038315668.1.
- H+ + Phosphate + Cis-tetradec-7-enoyl-[acyl-carrier protein] (n-C14:1) => Acyl carrier protein + Tetradecanoyl-phosphate (n-C14:1) in the cytosol. Acyl-(acyl carrier protein):phosphate acyltransferase (C14:1), encoded by WP_038315148.1.
- Glycerol 3-phosphate + Tetradecanoyl-phosphate (n-C14:1) => 1-tetradec-7-enoyl-sn-glycerol 3-phosphate + H+ + Phosphate in the cytosol. Acyl-phosphate:glycerol-3-phosphate acyltransferase (C14:1), no gene assigned.
- 1-tetradec-7-enoyl-sn-glycerol 3-phosphate + Cis-tetradec-7-enoyl-[acyl-carrier protein] (n-C14:1) => Acyl carrier protein + 1,2-ditetradec-7-enoyl-sn-glycerol 3-phosphate in the cytosol. 1-tetradec-7-enoyl-sn-glycerol 3-phosphate O-acyltransferase (n-C14:1) (EC 2.3.1.51), encoded by WP_086005768.1.
- H2O + Tetradecanoyl-phosphate (n-C14:1) => 2 H+ + Phosphate + Tetradecenoate (n-C14:1) in the cytosol. Acylphosphatase (C14:1), encoded by WP_017322720.1.
- 2-Acyl-sn-glycero-3-phosphoethanolamine (n-C14:1) + ATP + Tetradecenoate (n-C14:1) => AMP + Phosphatidylethanolamine (ditetradec-7-enoyl, n-C14:1) + Diphosphate in the cytosol. 2-acyl-glycerophospho-ethanolamine acyltransferase (n-C14:1), encoded by WP_038315668.1.
- H+ + Palmitoyl-ACP (n-C16:0ACP) + Phosphate => Acyl carrier protein + Hexadecanoyl-phosphate (n-C16:0) in the cytosol. Acyl-(acyl carrier protein):phosphate acyltransferase (C16:0), encoded by WP_038315148.1.
- H2O + Hexadecanoyl-phosphate (n-C16:0) => 2 H+ + Hexadecanoate (n-C16:0) + Phosphate in the cytosol. Acylphosphatase (C16:0), encoded by WP_017322720.1.
- 2-Acyl-sn-glycero-3-phosphoethanolamine (n-C16:0) + ATP + Hexadecanoate (n-C16:0) => AMP + Phosphatidylethanolamine (dihexadecanoyl, n-C16:0) + Diphosphate in the cytosol. 2-acyl-glycerophospho-ethanolamine acyltransferase (n-C16:0) (EC 2.3.1.40), encoded by WP_038315668.1.
- H+ + Cis-hexadec-9-enoyl-[acyl-carrier protein] (n-C16:1) + Phosphate => Acyl carrier protein + Hexadecanoyl-phosphate (n-C16:1) in the cytosol. Acyl-(acyl carrier protein):phosphate acyltransferase (C16:1), encoded by WP_038315148.1.
- H2O + Hexadecanoyl-phosphate (n-C16:1) => 2 H+ + Hexadecenoate (n-C16:1) + Phosphate in the cytosol. Acylphosphatase (C16:1), encoded by WP_017322720.1.
- 2-Acyl-sn-glycero-3-phosphoethanolamine (n-C16:1) + ATP + Hexadecenoate (n-C16:1) => AMP + Phosphatidylethanolamine (dihexadec-9enoyl, n-C16:1) + Diphosphate in the cytosol. 2-acyl-glycerophospho-ethanolamine acyltransferase (n-C16:1), encoded by WP_038315668.1.
- H+ + Octadecanoyl-ACP (n-C18:0ACP) + Phosphate => Acyl carrier protein + Octadecanoyl-phosphate (n-C18:0) in the cytosol. Acyl-(acyl carrier protein):phosphate acyltransferase (C18:0), encoded by WP_038315148.1.
- H2O + Octadecanoyl-phosphate (n-C18:0) => 2 H+ + Octadecanoate (n-C18:0) + Phosphate in the cytosol. Acylphosphatase (C18:0), encoded by WP_017322720.1.
- 2-Acyl-sn-glycero-3-phosphoethanolamine (n-C18:0) + ATP + Octadecanoate (n-C18:0) => AMP + Phosphatidylethanolamine (dioctadecanoyl, n-C18:0) + Diphosphate in the cytosol. 2-acyl-glycerophospho-ethanolamine acyltransferase (n-C18:0) (EC 2.3.1.40), encoded by WP_038315668.1.
- H+ + Cis-octadec-11-enoyl-[acyl-carrier protein] (n-C18:1) + Phosphate => Acyl carrier protein + Octadecanoyl-phosphate (n-C18:1) in the cytosol. Acyl-(acyl carrier protein):phosphate acyltransferase (C18:1), encoded by WP_038315148.1.
- H2O + Octadecanoyl-phosphate (n-C18:1) => 2 H+ + Octadecenoate (n-C18:1) + Phosphate in the cytosol. Acylphosphatase (C18:1), encoded by WP_017322720.1.
- 2-Acyl-sn-glycero-3-phosphoethanolamine (n-C18:1) + ATP + Octadecenoate (n-C18:1) => AMP + Phosphatidylethanolamine (dioctadec-11-enoyl, n-C18:1) + Diphosphate in the cytosol. 2-acyl-glycerophospho-ethanolamine acyltransferase (n-C18:1), encoded by WP_038315668.1.
- 2-Acyl-sn-glycero-3-phosphoglycerol (n-C18:1) + ATP + Octadecenoate (n-C18:1) => AMP + Phosphatidylglycerol (dioctadec-11-enoyl, n-C18:1) + Diphosphate in the cytosol. 2-acyl-glycerophospho-glycerol acyltransferase (n-C18:1), encoded by WP_038315668.1.
- 1,2-Diacyl-sn-glycerol (didodecanoyl, n-C12:0) + ATP => ADP + H+ + 1,2-didodecanoyl-sn-glycerol 3-phosphate in the cytosol. Diacylglycerol kinase (n-C12:0), encoded by WP_017323739.1.
- CTP + H+ + 1,2-didodecanoyl-sn-glycerol 3-phosphate => CDP-1,2-didodecanoylglycerol + Diphosphate in the cytosol. CDP-diacylglycerol synthetase (n-C12:0) (EC 2.7.7.41), no gene assigned.
- CDP-1,2-didodecanoylglycerol + Glycerol 3-phosphate => CMP + H+ + Phosphatidylglycerophosphate (didodecanoyl, n-C12:0) in the cytosol. Phosphatidylglycerol synthase (n-C12:0) (EC 2.7.8.5), no gene assigned.
- H2O + Phosphatidylglycerophosphate (didodecanoyl, n-C12:0) => Phosphatidylglycerol (didodecanoyl, n-C12:0) + Phosphate in the cytosol. Phosphatidylglycerol phosphate phosphatase (n-C14:0) (EC 3.1.3.27), no gene assigned.
- 1,2-Diacyl-sn-glycerol (dihexadecanoyl, n-C16:0) + ATP => ADP + H+ + 1,2-dihexadecanoyl-sn-glycerol 3-phosphate in the cytosol. Diacylglycerol kinase (n-C16:0) (EC 2.7.1.107), encoded by WP_017323739.1.
- CTP + H+ + 1,2-dihexadecanoyl-sn-glycerol 3-phosphate => CDP-1,2-dihexadecanoylglycerol + Diphosphate in the cytosol. CDP-diacylglycerol synthetase (n-C16:0) (EC 2.7.7.41), encoded by WP_017320572.1.
- CDP-1,2-dihexadecanoylglycerol + Glycerol 3-phosphate => CMP + H+ + Phosphatidylglycerophosphate (dihexadecanoyl, n-C16:0) in the cytosol. Phosphatidylglycerol synthase (n-C16:0) (EC 2.7.8.5), encoded by WP_017321664.1.
- H2O + Phosphatidylglycerophosphate (dihexadecanoyl, n-C16:0) => Phosphatidylglycerol (dihexadecanoyl, n-C16:0) + Phosphate in the cytosol. Phosphatidylglycerol phosphate phosphatase (n-C16:0) (EC 3.1.3.27), no gene assigned.
- CDP-1,2-dihexadecanoylglycerol + L-Serine => CMP + H+ + Phosphatidylserine (dihexadecanoyl, n-C16:0) in the cytosol. Phosphatidylserine syntase (n-C16:0) (EC 2.7.8.8), no gene assigned.
- H+ + Phosphatidylserine (dihexadecanoyl, n-C16:0) => CO2 + Phosphatidylethanolamine (dihexadecanoyl, n-C16:0) in the cytosol. Phosphatidylserine decarboxylase (n-C16:0) (EC 4.1.1.65), no gene assigned.
- 1,2-Diacyl-sn-glycerol (dihexadec-9-enoyl, n-C16:1) + ATP => ADP + H+ + 1,2-dihexadec-9-enoyl-sn-glycerol 3-phosphate in the cytosol. Diacylglycerol kinase (n-C16:1), encoded by WP_017323739.1.
- CTP + H+ + 1,2-dihexadec-9-enoyl-sn-glycerol 3-phosphate => CDP-1,2-dihexadec-9-enoylglycerol + Diphosphate in the cytosol. CDP-diacylglycerol synthetase (n-C16:1) (EC 2.7.7.41), encoded by WP_017320572.1.
- CDP-1,2-dihexadec-9-enoylglycerol + Glycerol 3-phosphate => CMP + H+ + Phosphatidylglycerophosphate (dihexadec-9-enoyl, n-C16:1) in the cytosol. Phosphatidylglycerol synthase (n-C16:1) (EC 2.7.8.5), encoded by WP_017321664.1.
- H2O + Phosphatidylglycerophosphate (dihexadec-9-enoyl, n-C16:1) => Phosphatidylglycerol (dihexadec-9-enoyl, n-C16:1) + Phosphate in the cytosol. Phosphatidylglycerol phosphate phosphatase (n-C16:1) (EC 3.1.3.27), no gene assigned.
- 1,2-Diacyl-sn-glycerol (dioctadecanoyl, n-C18:0) + ATP => ADP + H+ + 1,2-dioctadecanoyl-sn-glycerol 3-phosphate in the cytosol. Diacylglycerol kinase (n-C18:0), encoded by WP_017323739.1.
- CTP + H+ + 1,2-dioctadecanoyl-sn-glycerol 3-phosphate => CDP-1,2-dioctadecanoylglycerol + Diphosphate in the cytosol. CDP-diacylglycerol synthetase (n-C18:0) (EC 2.7.7.41), encoded by WP_017320572.1.
- CDP-1,2-dioctadecanoylglycerol + Glycerol 3-phosphate => CMP + H+ + Phosphatidylglycerophosphate (dioctadecanoyl, n-C18:0) in the cytosol. Phosphatidylglycerol synthase (n-C18:0) (EC 2.7.8.5), encoded by WP_017321664.1.
- H2O + Phosphatidylglycerophosphate (dioctadecanoyl, n-C18:0) => Phosphatidylglycerol (dioctadecanoyl, n-C18:0) + Phosphate in the cytosol. Phosphatidylglycerol phosphate phosphatase (n-C18:0) (EC 3.1.3.27), no gene assigned.
- CDP-1,2-dioctadecanoylglycerol + L-Serine => CMP + H+ + Phosphatidylserine (dioctadecanoyl, n-C18:0) in the cytosol. Phosphatidylserine syntase (n-C18:0) (EC 2.7.8.8), no gene assigned.
- H+ + Phosphatidylserine (dioctadecanoyl, n-C18:0) => CO2 + Phosphatidylethanolamine (dioctadecanoyl, n-C18:0) in the cytosol. Phosphatidylserine decarboxylase (n-C18:0) (EC 4.1.1.65), no gene assigned.
- 1,2-Diacyl-sn-glycerol (dioctadec-11-enoyl, n-C18:1) + ATP => ADP + H+ + 1,2-dioctadec-11-enoyl-sn-glycerol 3-phosphate in the cytosol. Diacylglycerol kinase (n-C18:1), encoded by WP_017323739.1.
- CTP + H+ + 1,2-dioctadec-11-enoyl-sn-glycerol 3-phosphate => CDP-1,2-dioctadec-11-enoylglycerol + Diphosphate in the cytosol. CDP-diacylglycerol synthetase (n-C18:1) (EC 2.7.7.41), encoded by WP_017320572.1.
- CDP-1,2-dioctadec-11-enoylglycerol + Glycerol 3-phosphate => CMP + H+ + Phosphatidylglycerophosphate (dioctadec-11-enoyl, n-C18:1) in the cytosol. Phosphatidylglycerol synthase (n-C18:1) (EC 2.7.8.5), encoded by WP_017321664.1.
- 2-Acyl-sn-glycero-3-phosphoethanolamine (n-C16:0) + H2O => Sn-Glycero-3-phosphoethanolamine + H+ + Hexadecanoate (n-C16:0) in the cytosol. Lysophospholipase L2 (2-acylglycerophosphoethanolamine, n-C16:0) (EC 3.1.1.5), encoded by WP_017321454.1.
- Sn-Glycero-3-phosphoethanolamine + H2O => Ethanolamine + Glycerol 3-phosphate + H+ in the cytosol. Glycerophosphodiester phosphodiesterase (Glycerophosphoethanolamine) (EC 3.1.4.46), encoded by WP_017321639.1.
- Dodecanoyl-ACP (n-C12:0ACP) + Glycerol 3-phosphate => 1-dodecanoyl-sn-glycerol 3-phosphate + Acyl carrier protein in the cytosol. Glycerol-3-phosphate acyltransferase (C12:0) (EC 2.3.1.15), encoded by WP_038315148.1.
- 1-dodecanoyl-sn-glycerol 3-phosphate + Dodecanoyl-ACP (n-C12:0ACP) => Acyl carrier protein + 1,2-didodecanoyl-sn-glycerol 3-phosphate in the cytosol. 1-tetradecanoyl-sn-glycerol 3-phosphate O-acyltransferase (n-C12:0) (EC 2.3.1.51), encoded by WP_086005768.1.
- Glycerol 3-phosphate + Myristoyl-ACP (n-C14:0ACP) => 1-tetradecanoyl-sn-glycerol 3-phosphate + Acyl carrier protein in the cytosol. Glycerol-3-phosphate acyltransferase (C14:0) (EC 2.3.1.15), encoded by WP_038315148.1.
- 1-tetradecanoyl-sn-glycerol 3-phosphate + Myristoyl-ACP (n-C14:0ACP) => Acyl carrier protein + 1,2-ditetradecanoyl-sn-glycerol 3-phosphate in the cytosol. 1-tetradecanoyl-sn-glycerol 3-phosphate O-acyltransferase (n-C14:0) (EC 2.3.1.51), encoded by WP_086005768.1.
- H2O + 1,2-ditetradecanoyl-sn-glycerol 3-phosphate => 1,2-Diacyl-sn-glycerol (ditetradecanoyl, n-C14:0) + Phosphate in the cytosol. Phosphatidate phosphatase (n-C14:0), no gene assigned.
- 1,2-Diacyl-sn-glycerol (ditetradecanoyl, n-C14:0) + ATP => ADP + H+ + 1,2-ditetradecanoyl-sn-glycerol 3-phosphate in the cytosol. Diacylglycerol kinase (n-C14:0), encoded by WP_017323739.1.
- Glycerol 3-phosphate + Palmitoyl-ACP (n-C16:0ACP) => 1-hexadecanoyl-sn-glycerol 3-phosphate + Acyl carrier protein in the cytosol. Glycerol-3-phosphate acyltransferase (C16:0) (EC 2.3.1.15), encoded by WP_017322487.1 or WP_038315148.1.
- 1-hexadecanoyl-sn-glycerol 3-phosphate + Palmitoyl-ACP (n-C16:0ACP) => Acyl carrier protein + 1,2-dihexadecanoyl-sn-glycerol 3-phosphate in the cytosol. 1-hexadecanoyl-sn-glycerol 3-phosphate O-acyltransferase (n-C16:0) (EC 2.3.1.51), encoded by WP_017322819.1 or WP_086005768.1.
- Glycerol 3-phosphate + Cis-hexadec-9-enoyl-[acyl-carrier protein] (n-C16:1) => 1-hexadec-9-enoyl-sn-glycerol 3-phosphate + Acyl carrier protein in the cytosol. Glycerol-3-phosphate acyltransferase (C16:1) (EC 2.3.1.15), encoded by WP_017322487.1 or WP_038315148.1.
- 1-hexadec-9-enoyl-sn-glycerol 3-phosphate + Cis-hexadec-9-enoyl-[acyl-carrier protein] (n-C16:1) => Acyl carrier protein + 1,2-dihexadec-9-enoyl-sn-glycerol 3-phosphate in the cytosol. 1-hexadec-7-enoyl-sn-glycerol 3-phosphate O-acyltransferase (n-C16:1) (EC 2.3.1.51), encoded by WP_017322819.1 or WP_086005768.1.
- Glycerol 3-phosphate + Octadecanoyl-ACP (n-C18:0ACP) => 1-octadecanoyl-sn-glycerol 3-phosphate + Acyl carrier protein in the cytosol. Glycerol-3-phosphate acyltransferase (C18:0) (EC 2.3.1.15), encoded by WP_017322487.1 or WP_038315148.1.
- 1-octadecanoyl-sn-glycerol 3-phosphate + Octadecanoyl-ACP (n-C18:0ACP) => Acyl carrier protein + 1,2-dioctadecanoyl-sn-glycerol 3-phosphate in the cytosol. 1-octadecanoyl-sn-glycerol 3-phosphate O-acyltransferase (n-C18:0) (EC 2.3.1.51), encoded by WP_017322819.1 or WP_086005768.1.
- Glycerol 3-phosphate + Cis-octadec-11-enoyl-[acyl-carrier protein] (n-C18:1) => 1-octadec-11-enoyl-sn-glycerol 3-phosphate + Acyl carrier protein in the cytosol. Glycerol-3-phosphate acyltransferase (C18:1) (EC 2.3.1.15), encoded by WP_017322487.1 or WP_038315148.1.
- 1-octadec-11-enoyl-sn-glycerol 3-phosphate + Cis-octadec-11-enoyl-[acyl-carrier protein] (n-C18:1) => Acyl carrier protein + 1,2-dioctadec-11-enoyl-sn-glycerol 3-phosphate in the cytosol. 1-octadec-7-enoyl-sn-glycerol 3-phosphate O-acyltransferase (n-C18:1) (EC 2.3.1.51), encoded by WP_017322819.1 or WP_086005768.1.
- Glycerol 3-phosphate + NAD+ <=> Dihydroxyacetone phosphate + H+ + NADH in the cytosol. Glycerol-3-phosphate dehydrogenase (NAD) (EC 1.1.1.94), encoded by WP_017319712.1 or WP_017323565.1.
- 2-Acyl-sn-glycero-3-phosphoethanolamine (n-C18:0) + H2O => Sn-Glycero-3-phosphoethanolamine + H+ + Octadecanoate (n-C18:0) in the cytosol. Lysophospholipase L2 (2-acylglycerophosphoethanolamine, n-C18:0) (EC 3.1.1.5), encoded by WP_017321454.1.
- H2O + Phosphatidylglycerophosphate (dihexadecanoyl, n-C16:0) => Phosphatidylglycerol (dihexadecanoyl, n-C16:0) + Phosphate in the periplasm. Phosphatidylglycerol phosphate phosphatase (periplasm, n-C16:0) (EC 3.1.3.27), no gene assigned.
- 2 Phosphatidylglycerol (dihexadecanoyl, n-C16:0) <=> Cardiolipin (tetrahexadecanoyl, n-C16:0) + Glycerol in the periplasm. Cardiolipin synthase (periplasmic, n-C16:0), encoded by WP_017322200.1.
- Cardiolipin (tetrahexadecanoyl, n-C16:0) + H2O => H+ + 1,2-dihexadecanoyl-sn-glycerol 3-phosphate + Phosphatidylglycerol (dihexadecanoyl, n-C16:0) in the periplasm. Cardiolipin hydrolase (periplasm, n-C16:0), no gene assigned.
- H2O + 1,2-dihexadecanoyl-sn-glycerol 3-phosphate => 1,2-Diacyl-sn-glycerol (dihexadecanoyl, n-C16:0) + Phosphate in the periplasm. Phosphatidate phosphatase (periplasmic, n-C16:0) (EC 3.1.3.4), no gene assigned.
- H2O + 1,2-dihexadecanoyl-sn-glycerol 3-phosphate => 1-hexadecanoyl-sn-glycerol 3-phosphate + H+ + Hexadecanoate (n-C16:0) in the periplasm. Phospholipase A2 (phosphatidate, n-C16:0) (periplasm) (EC 3.1.1.4), no gene assigned.
- 1-hexadecanoyl-sn-glycerol 3-phosphate + H2O => Glycerol 3-phosphate + H+ + Hexadecanoate (n-C16:0) in the periplasm. Lysophospholipase L1 (2-acylglycerophosphotidate, n-C16:0) (periplasm) (EC 3.1.1.5), encoded by WP_017323113.1.
- 2 Phosphatidylglycerol (didodecanoyl, n-C12:0) <=> Cardiolipin (tetradodecanoyl, n-C12:0) + Glycerol in the periplasm. Cardiolipin synthase (periplasmic, n-C12:0), encoded by WP_017322200.1.
- Cardiolipin (tetradodecanoyl, n-C12:0) + H2O => H+ + 1,2-didodecanoyl-sn-glycerol 3-phosphate + Phosphatidylglycerol (didodecanoyl, n-C12:0) in the periplasm. Cardiolipin hydrolase (periplasm, n-C12:0), no gene assigned.
- H2O + 1,2-didodecanoyl-sn-glycerol 3-phosphate => 1,2-Diacyl-sn-glycerol (didodecanoyl, n-C12:0) + Phosphate in the periplasm. Phosphatidate phosphatase (periplasmic, n-C12:0), no gene assigned.
- H2O + 1,2-didodecanoyl-sn-glycerol 3-phosphate => 1-dodecanoyl-sn-glycerol 3-phosphate + Dodecanoate (n-C12:0) + H+ in the periplasm. Phospholipase A2 (phosphatidate, n-C12:0) (periplasm) (EC 3.1.1.4), no gene assigned.
- 1-dodecanoyl-sn-glycerol 3-phosphate + H2O => Dodecanoate (n-C12:0) + Glycerol 3-phosphate + H+ in the periplasm. Lysophospholipase L1 (2-acylglycerophosphotidate, n-C12:0) (periplasm) (EC 3.1.1.5), encoded by WP_017323113.1.
- 2 Phosphatidylglycerol (dihexadec-9-enoyl, n-C16:1) <=> Cardiolipin (tetrahexadec-9-enoyl, n-C16:1) + Glycerol in the periplasm. Cardiolipin synthase (periplasmic, n-C16:1), encoded by WP_017322200.1.
- Cardiolipin (tetrahexadec-9-enoyl, n-C16:1) + H2O => H+ + 1,2-dihexadec-9-enoyl-sn-glycerol 3-phosphate + Phosphatidylglycerol (dihexadec-9-enoyl, n-C16:1) in the periplasm. Cardiolipin hydrolase (periplasm, n-C16:1), no gene assigned.
- H2O + 1,2-dihexadec-9-enoyl-sn-glycerol 3-phosphate => 1,2-Diacyl-sn-glycerol (dihexadec-9-enoyl, n-C16:1) + Phosphate in the periplasm. Phosphatidate phosphatase (periplasmic, n-C16:1), no gene assigned.
- H2O + 1,2-dihexadec-9-enoyl-sn-glycerol 3-phosphate => 1-hexadec-9-enoyl-sn-glycerol 3-phosphate + H+ + Hexadecenoate (n-C16:1) in the periplasm. Phospholipase A2 (phosphatidate, n-C16:1) (periplasm), no gene assigned.
- 1-hexadec-9-enoyl-sn-glycerol 3-phosphate + H2O => Glycerol 3-phosphate + H+ + Hexadecenoate (n-C16:1) in the periplasm. Lysophospholipase L1 (2-acylglycerophosphotidate, n-C16:1) (periplasm), encoded by WP_017323113.1.
- 2 Phosphatidylglycerol (dioctadecanoyl, n-C18:0) <=> Cardiolipin (tetraoctadecanoyl, n-C18:0) + Glycerol in the periplasm. Cardiolipin synthase (periplasmic, n-C18:0), encoded by WP_017322200.1.
- Cardiolipin (tetraoctadecanoyl, n-C18:0) + H2O => H+ + 1,2-dioctadecanoyl-sn-glycerol 3-phosphate + Phosphatidylglycerol (dioctadecanoyl, n-C18:0) in the periplasm. Cardiolipin hydrolase (periplasm, n-C18:0), no gene assigned.
- H2O + 1,2-dioctadecanoyl-sn-glycerol 3-phosphate => 1,2-Diacyl-sn-glycerol (dioctadecanoyl, n-C18:0) + Phosphate in the periplasm. Phosphatidate phosphatase (periplasmic, n-C18:0), no gene assigned.
- 2 Phosphatidylglycerol (dioctadec-11-enoyl, n-C18:1) <=> Cardiolipin (tetraoctadec-11-enoyl, n-C18:1) + Glycerol in the periplasm. Cardiolipin synthase (periplasmic, n-C18:1), encoded by WP_017322200.1.
- Cardiolipin (tetraoctadec-11-enoyl, n-C18:1) + H2O => H+ + 1,2-dioctadec-11-enoyl-sn-glycerol 3-phosphate + Phosphatidylglycerol (dioctadec-11-enoyl, n-C18:1) in the periplasm. Cardiolipin hydrolase (periplasm, n-C18:1), no gene assigned.
- H2O + 1,2-dioctadec-11-enoyl-sn-glycerol 3-phosphate => 1,2-Diacyl-sn-glycerol (dioctadec-11-enoyl, n-C18:1) + Phosphate in the periplasm. Phosphatidate phosphatase (periplasmic, n-C18:1), no gene assigned.
- H2O + 1,2-dioctadec-11-enoyl-sn-glycerol 3-phosphate => 1-octadec-11-enoyl-sn-glycerol 3-phosphate + H+ + Octadecenoate (n-C18:1) in the periplasm. Phospholipase A2 (phosphatidate, n-C18:1) (periplasm), no gene assigned.
- 1-octadec-11-enoyl-sn-glycerol 3-phosphate + H2O => Glycerol 3-phosphate + H+ + Octadecenoate (n-C18:1) in the periplasm. Lysophospholipase L1 (2-acylglycerophosphotidate, n-C18:1) (periplasm), encoded by WP_017323113.1.
- H2O + Phosphatidylglycerol (dioctadec-11-enoyl, n-C18:1) => 2-Acyl-sn-glycero-3-phosphoglycerol (n-C18:1) + H+ + Octadecenoate (n-C18:1) in the periplasm. Phospholipase A1 (phosphatidylglycerol, n-C18:1) (periplasm), no gene assigned.
- H2O + Phosphatidylglycerophosphate (dihexadec-9-enoyl, n-C16:1) => Phosphatidylglycerol (dihexadec-9-enoyl, n-C16:1) + Phosphate in the periplasm. Phosphatidylglycerol phosphate phosphatase (periplasm, n-C16:1) (EC 3.1.3.27), no gene assigned.
- H2O + Phosphatidylglycerophosphate (dioctadecanoyl, n-C18:0) => Phosphatidylglycerol (dioctadecanoyl, n-C18:0) + Phosphate in the periplasm. Phosphatidylglycerol phosphate phosphatase (periplasm, n-C18:0) (EC 3.1.3.27), no gene assigned.
- H2O + Phosphatidylglycerophosphate (dioctadec-11-enoyl, n-C18:1) => Phosphatidylglycerol (dioctadec-11-enoyl, n-C18:1) + Phosphate in the periplasm. Phosphatidylglycerol phosphate phosphatase (periplasm, n-C18:1) (EC 3.1.3.27), no gene assigned.
- H2O + Phosphatidylethanolamine (didodecanoyl, n-C12:0) => 2-Acyl-sn-glycero-3-phosphoethanolamine (n-C12:0) + Dodecanoate (n-C12:0) + H+ in the periplasm. Phospholipase A1 (phosphatidylethanolamine, n-C12:0) (periplasm), no gene assigned.
- H2O + Phosphatidylethanolamine (ditetradecanoyl, n-C14:0) => 2-Acyl-sn-glycero-3-phosphoethanolamine (n-C14:0) + H+ + Tetradecanoate (n-C14:0) in the periplasm. Phospholipase A1 (phosphatidylethanolamine, n-C14:0) (periplasm), no gene assigned.
- H2O + Phosphatidylethanolamine (ditetradec-7-enoyl, n-C14:1) => 2-Acyl-sn-glycero-3-phosphoethanolamine (n-C14:1) + H+ + Tetradecenoate (n-C14:1) in the periplasm. Phospholipase A1 (phosphatidylethanolamine, n-C14:1) (periplasm), no gene assigned.
- H2O + Phosphatidylethanolamine (dihexadecanoyl, n-C16:0) => 2-Acyl-sn-glycero-3-phosphoethanolamine (n-C16:0) + H+ + Hexadecanoate (n-C16:0) in the periplasm. Phospholipase A1 (phosphatidylethanolamine, n-C16:0) (periplasm) (EC 3.1.1.32), no gene assigned.
- H2O + Phosphatidylethanolamine (dihexadec-9enoyl, n-C16:1) => 2-Acyl-sn-glycero-3-phosphoethanolamine (n-C16:1) + H+ + Hexadecenoate (n-C16:1) in the periplasm. Phospholipase A1 (phosphatidylethanolamine, n-C16:1) (periplasm), no gene assigned.
- H2O + Phosphatidylethanolamine (dioctadecanoyl, n-C18:0) => 2-Acyl-sn-glycero-3-phosphoethanolamine (n-C18:0) + H+ + Octadecanoate (n-C18:0) in the periplasm. Phospholipase A1 (phosphatidylethanolamine, n-C18:0) (periplasm) (EC 3.1.1.32), no gene assigned.
- H2O + Phosphatidylethanolamine (dioctadec-11-enoyl, n-C18:1) => 2-Acyl-sn-glycero-3-phosphoethanolamine (n-C18:1) + H+ + Octadecenoate (n-C18:1) in the periplasm. Phospholipase A1 (phosphatidylethanolamine, n-C18:1) (periplasm), no gene assigned.
- H2O + Phosphatidylglycerol (ditetradecanoyl, n-C14:0) => 2-Acyl-sn-glycero-3-phosphoglycerol (n-C14:0) + H+ + Tetradecanoate (n-C14:0) in the periplasm. Phospholipase A1 (phosphatidylglycerol, n-C14:0) (periplasm), no gene assigned.
- H2O + 1,2-ditetradecanoyl-sn-glycerol 3-phosphate => 1-tetradecanoyl-sn-glycerol 3-phosphate + H+ + Tetradecanoate (n-C14:0) in the periplasm. Phospholipase A2 (phosphatidate, n-C14:0) (periplasm) (EC 3.1.1.4), no gene assigned.
- 1-tetradecanoyl-sn-glycerol 3-phosphate + H2O => Glycerol 3-phosphate + H+ + Tetradecanoate (n-C14:0) in the periplasm. Lysophospholipase L1 (2-acylglycerophosphotidate, n-C14:0) (periplasm) (EC 3.1.1.5), encoded by WP_017323113.1.
- H2O + 1,2-ditetradec-7-enoyl-sn-glycerol 3-phosphate => 1-tetradec-7-enoyl-sn-glycerol 3-phosphate + H+ + Tetradecenoate (n-C14:1) in the periplasm. Phospholipase A2 (phosphatidate, n-C14:1) (periplasm) (EC 3.1.1.4), no gene assigned.
- 1-tetradec-7-enoyl-sn-glycerol 3-phosphate + H2O => Glycerol 3-phosphate + H+ + Tetradecenoate (n-C14:1) in the periplasm. Lysophospholipase L1 (2-acylglycerophosphotidate, n-C14:1) (periplasm) (EC 3.1.1.5), encoded by WP_017323113.1.

Genes: WP_038315668.1, WP_038315148.1, WP_086005768.1, WP_017322819.1, WP_017322720.1, WP_017322200.1, WP_017323739.1, WP_017320572.1, WP_017322487.1, WP_017319712.1, WP_017323565.1, WP_017321639.1, WP_017323113.1, WP_017321454.1, WP_017321664.1

Subsystem: Glycerophospholipid metabolism